Type IV secretion system in Myroides profundi D25

Genome GCF_000833025.1 (Bacteroidota); 2 of 18 orthologous groups present.

- VirB4, Type IV secretion system ATPase VirB4 (COG3451): MPR_RS06550 (WP_041890509.1, 828 aa), MPR_RS10805 (WP_041892503.1, 831 aa)
- VirD4, Type IV secretion/DNA transfer system ATPase VirD4/TraG/TraD (COG3505): MPR_RS06480 (WP_041890474.1, 667 aa)
Not found in this genome: VirB1 (COG6031), VirB2 (COG3838), VirB3 (COG3702), VirB5 (COG6032), VirB6 (COG3704), VirB7 (COG6033), VirB8 (COG3736), VirB9 (COG3504), VirB10 (COG2948), VirB11 (COG0630), VirD2 (COG3843), VirJ (COG3946), TraF (COG4959), TrbD (COG5268), TrbF (COG3701), TrbL (COG3846)
